Regulon: Rsa1.0_09040.1_g00001.1 targets
Species: Raphanus sativus
Database: PlantRegMap
Method: promoter motif matches that lie in conserved elements or pass the FunTFBS conservation filter

Targets with a functional binding site (FunTFBS) (4):
Rsa1.0_00144.1_g00016.1, Rsa1.0_01681.1_g00004.1, Rsa1.0_01681.1_g00005.1, Rsa1.0_05723.1_g00002.1

Targets with a motif in a conserved element (28):
Rsa1.0_02365.1_g00007.1, Rsa1.0_01831.1_g00003.1, Rsa1.0_04528.1_g00002.1, Rsa1.0_02650.1_g00004.1, Rsa1.0_00271.1_g00019.1, Rsa1.0_02228.1_g00006.1, Rsa1.0_00261.1_g00015.1, Rsa1.0_02122.1_g00003.1, Rsa1.0_00366.1_g00002.1, Rsa1.0_03880.1_g00003.1, Rsa1.0_00728.1_g00002.1, Rsa1.0_00022.1_g00010.1, Rsa1.0_03313.1_g00003.1, Rsa1.0_00116.1_g00050.1, Rsa1.0_00087.1_g00086.1, Rsa1.0_02165.1_g00008.1, Rsa1.0_00284.1_g00013.1, Rsa1.0_05766.1_g00004.1, Rsa1.0_00648.1_g00008.1, Rsa1.0_03608.1_g00005.1, Rsa1.0_00261.1_g00016.1, Rsa1.0_00108.1_g00080.1, Rsa1.0_00602.1_g00004.1, Rsa1.0_02780.1_g00004.1, Rsa1.0_00695.1_g00002.1,
Rsa1.0_00672.1_g00002.1, Rsa1.0_00100.1_g00045.1, Rsa1.0_01104.1_g00029.1
